Heme biosynthesis in Infirmifilum uzonense 1807-2

Genome GCF_000993805.1 (Crenarchaeota); 3 of 14 orthologous groups present.

- GlnS, Glutamyl-tRNA synthetase (COG0008; EC 6.1.1.17): MA03_RS05535 (WP_052884917.1, 571 aa)
- HemE, Uroporphyrinogen-III decarboxylase (COG0407; EC 4.1.1.37): MA03_RS04695 (WP_191118415.1, 424 aa)
- HemY, Protoporphyrinogen IX oxidase (COG1232; EC 1.3.3.4): MA03_RS03115 (WP_052883879.1, 443 aa)
Not found in this genome: HemA (COG0373), HemL (COG0001), HemB (COG0113), HemC (COG0181), HemD (COG1587), HemF (COG0408), HemN (COG0635), FldA (COG0716), HemJ (COG1981), HemH (COG0276), CysG2 (COG1648)
